Organism: Nonomuraea wenchangensis. Proteins placed by automatic annotation (unreviewed entries).

Sub-pathway: isopentenyl diphosphate from 1-deoxy-D-xylulose 5-phosphate
Step 1 of 6: 1-deoxy-D-xylulose-5-phosphate reductoisomerase (EC 1.1.1.267). Genes: dxr (SAMN05421811_120168, A0A1I0LNL2)
  2-C-methyl-D-erythritol 4-phosphate + NADP(+) = 1-deoxy-D-xylulose 5-phosphate + NADPH + H(+) [RHEA:13717]
Step 2 of 6: 2-C-methyl-D-erythritol 4-phosphate cytidylyltransferase (EC 2.7.7.60). Genes: ispD (SAMN05421811_11495, A0A1I0LBB3)
  2-C-methyl-D-erythritol 4-phosphate + CTP + H(+) = 4-CDP-2-C-methyl-D-erythritol + diphosphate [RHEA:13429]
Step 3 of 6: 4-(cytidine 5'-diphospho)-2-C-methyl-D-erythritol kinase (EC 2.7.1.148). Genes: ispE (SAMN05421811_109243, A0A1I0KU97)
  4-CDP-2-C-methyl-D-erythritol + ATP = 4-CDP-2-C-methyl-D-erythritol 2-phosphate + ADP + H(+) [RHEA:18437]
Step 4 of 6: 2-C-methyl-D-erythritol 2,4-cyclodiphosphate synthase (EC 4.6.1.12). Genes: ispF (SAMN05421811_103737, A0A1I0G698)
  4-CDP-2-C-methyl-D-erythritol 2-phosphate = 2-C-methyl-D-erythritol 2,4-cyclic diphosphate + CMP [RHEA:23864]
Step 5 of 6: (E)-4-hydroxy-3-methylbut-2-enyl-diphosphate synthase (flavodoxin) (EC 1.17.7.3). Genes: ispG (SAMN05421811_120169, A0A1I0LR05)
  (2E)-4-hydroxy-3-methylbut-2-enyl diphosphate + oxidized [flavodoxin] + H2O + 2 H(+) = 2-C-methyl-D-erythritol 2,4-cyclic diphosphate + reduced [flavodoxin] [RHEA:43604]
Step 6 of 6: 4-hydroxy-3-methylbut-2-enyl diphosphate reductase (EC 1.17.7.4). Genes: ispH (SAMN05421811_104391, A0A1I0HPR7), ispH (SAMN05421811_109117, A0A1I0KR40)
  dimethylallyl diphosphate + 2 oxidized [2Fe-2S]-[ferredoxin] + H2O = (2E)-4-hydroxy-3-methylbut-2-enyl diphosphate + 2 reduced [2Fe-2S]-[ferredoxin] + 2 H(+) [RHEA:24825]
  isopentenyl diphosphate + 2 oxidized [2Fe-2S]-[ferredoxin] + H2O = (2E)-4-hydroxy-3-methylbut-2-enyl diphosphate + 2 reduced [2Fe-2S]-[ferredoxin] + 2 H(+) [RHEA:24488]

Pathway: isopentenyl diphosphate biosynthesis via DXP pathway (isoprenoid biosynthesis) in Nonomuraea wenchangensis.
